# Coenzyme metabolism > iron-sulfur cluster assembly machinery > plastidial SUF system > assembly phase > SUF-BCD scaffold complex > component SUF-D

Organism: Chenopodium quinoa
Source: MapMan bin assignment (PLAZA 5.0)

Genes assigned to this bin (3):
- AUR62018750
- AUR62018751
- LOC110732503 (protein ABCI7, chloroplastic-like)

Identifier: 7.11.1.1.1.3
Parent bin: Coenzyme metabolism > iron-sulfur cluster assembly machinery > plastidial SUF system > assembly phase > SUF-BCD scaffold complex
